XMP biosynthesis via de novo pathway in Rothia mucilaginosa DY-18

Class: Purine metabolism. Proteins placed by automatic annotation (unreviewed entries).

Sub-pathway: XMP from IMP
Step 1 of 1: IMP dehydrogenase (EC 1.1.1.205). Genes: guaB (RMDY18_05380, D2NRU4)
  IMP + NAD(+) + H2O = XMP + NADH + H(+) [RHEA:11708]
